# Alanine, aspartate and glutamate metabolism - Aeromicrobium sp. A1-2
KEGG pathway aeb00250
Organism: Aeromicrobium sp. A1-2 (Prokaryotes > Bacteria > Actinomycetota > Aeromicrobium)
The steps and any description are KEGG's general ones. This genome's genes are matched to them by orthology.
Class: Metabolism > Amino acid metabolism

## GABA (gamma-Aminobutyrate) shunt (module M00027, partly present)
(1) L-Glutamate => 4-Aminobutanoate. Reaction R00261. No gene is listed for this step.
(2) 4-Aminobutanoate <=> Succinate semialdehyde. 4-Aminobutanoate + 2-Oxoglutarate <=> Succinate semialdehyde + L-Glutamate (R01648, EC 2.6.1.19). Catalysed by 4-aminobutyrate aminotransferase / (S)-3-amino-2-methylpropionate transaminase / 5-aminovalerate transaminase: gabT (C6I20_14845).
(3) Succinate semialdehyde => Succinate. Succinate semialdehyde + NAD+ + H2O <=> Succinate + NADH + H+ (R00713, EC 1.2.1.16). Catalysed by succinate-semialdehyde dehydrogenase / glutarate-semialdehyde dehydrogenase: gabD2 (C6I20_03420), C6I20_14850, C6I20_14855, C6I20_15740. Alternatively: Succinate semialdehyde + NADP+ + H2O <=> Succinate + NADPH + H+ (R00714, EC 1.2.1.16, 1.2.1.79). Catalysed by succinate-semialdehyde dehydrogenase / glutarate-semialdehyde dehydrogenase: gabD2, C6I20_14850, C6I20_14855, C6I20_15740.

## Further reactions
L-Glutamate <=> Ammonia + 2-Oxoglutarate. L-Glutamate + NAD+ + H2O <=> 2-Oxoglutarate + Ammonia + NADH + H+ (R00243, EC 1.4.1.3). Catalysed by glutamate dehydrogenase (NAD(P)+): C6I20_02420.
L-Glutamate <=> Ammonia + 2-Oxoglutarate. L-Glutamate + NADP+ + H2O <=> 2-Oxoglutarate + Ammonia + NADPH + H+ (R00248, EC 1.4.1.13, 1.4.1.3, 1.4.1.4). Catalysed by glutamate dehydrogenase (NAD(P)+): C6I20_02420; glutamate dehydrogenase (NADP+): C6I20_05190; glutamate synthase (NADPH) large chain: C6I20_05890; glutamate synthase (NADPH) small chain: gltD (C6I20_05895).
L-Glutamine + 2-Oxoglutarate => L-Glutamate. 2 L-Glutamate + NADP+ <=> L-Glutamine + 2-Oxoglutarate + NADPH + H+ (R00114, EC 1.4.1.13). Catalysed by glutamate synthase (NADPH) large chain: C6I20_05890; glutamate synthase (NADPH) small chain: gltD.
L-Glutamate => L-Glutamine. ATP + L-Glutamate + Ammonia <=> ADP + Orthophosphate + L-Glutamine (R00253, EC 6.3.1.2). Catalysed by glutamine synthetase: C6I20_05085, glnA (C6I20_05350).
L-Glutamine => Ammonia + L-Glutamate. L-Glutamine + H2O <=> L-Glutamate + Ammonia (R00256, EC 3.5.1.2, 6.3.5.5). Catalysed by glutaminase: C6I20_07285; carbamoyl-phosphate synthase large subunit: carB (C6I20_09015); carbamoyl-phosphate synthase small subunit: C6I20_09020; phosphoribosylformylglycinamidine synthase subunit PurQ / glutaminase: C6I20_13865.
L-Glutamine => Carbamoyl phosphate. 2 ATP + L-Glutamine + HCO3- + H2O <=> 2 ADP + Orthophosphate + L-Glutamate + Carbamoyl phosphate (R00575, EC 6.3.5.5). Catalysed by carbamoyl-phosphate synthase large subunit: carB; carbamoyl-phosphate synthase small subunit: C6I20_09020.
L-Glutamine => D-Glucosamine 6-phosphate. L-Glutamine + D-Fructose 6-phosphate <=> L-Glutamate + D-Glucosamine 6-phosphate (R00768, EC 2.6.1.16). Catalysed by glutamine---fructose-6-phosphate transaminase (isomerizing): glmS (C6I20_01705).
L-Glutamine => 5-Phosphoribosylamine. 5-Phosphoribosylamine + Diphosphate + L-Glutamate <=> L-Glutamine + 5-Phospho-alpha-D-ribose 1-diphosphate + H2O (R01072, EC 2.4.2.14). Catalysed by amidophosphoribosyltransferase: C6I20_13750.
(S)-1-Pyrroline-5-carboxylate <=> L-Glutamate. (S)-1-Pyrroline-5-carboxylate + NAD+ + 2 H2O <=> L-Glutamate + NADH + H+ (R00707, EC 1.2.1.88). Catalysed by RHH-type transcriptional regulator, proline utilization regulon repressor / proline dehydrogenase / delta 1-pyrroline-5-carboxylate dehydrogenase: C6I20_01165, C6I20_06140.
(S)-1-Pyrroline-5-carboxylate <=> L-Glutamate. (S)-1-Pyrroline-5-carboxylate + NADP+ + 2 H2O <=> L-Glutamate + NADPH + H+ (R00708, EC 1.2.1.88). Catalysed by RHH-type transcriptional regulator, proline utilization regulon repressor / proline dehydrogenase / delta 1-pyrroline-5-carboxylate dehydrogenase: C6I20_01165, C6I20_06140.
L-Alanine <=> Pyruvate. L-Alanine + 2-Oxoglutarate <=> Pyruvate + L-Glutamate (R00258, EC 2.6.1.2). Catalysed by alanine-synthesizing transaminase: C6I20_05755.
Pyruvate => L-Alanine. L-Alanine + NAD+ + H2O <=> Pyruvate + Ammonia + NADH + H+ (R00396, EC 1.4.1.1). Catalysed by alanine dehydrogenase: ald (C6I20_12860).
L-Aspartate => Oxaloacetate. L-Aspartate + H2O + Oxygen <=> Oxaloacetate + Ammonia + Hydrogen peroxide (R00357, EC 1.4.3.16). Catalysed by L-aspartate oxidase: nadB (C6I20_10095).
L-Aspartate => Fumarate. L-Aspartate <=> Fumarate + Ammonia (R00490, EC 4.3.1.1). Catalysed by aspartate ammonia-lyase: aspA (C6I20_09915).
L-Aspartate => N6-(1,2-Dicarboxyethyl)-AMP. GTP + IMP + L-Aspartate <=> GDP + Orthophosphate + N6-(1,2-Dicarboxyethyl)-AMP (R01135, EC 6.3.4.4). Catalysed by adenylosuccinate synthase: C6I20_13915.
N6-(1,2-Dicarboxyethyl)-AMP => Fumarate. N6-(1,2-Dicarboxyethyl)-AMP <=> Fumarate + AMP (R01083, EC 4.3.2.2). Catalysed by adenylosuccinate lyase: C6I20_13905.
L-Aspartate => N-Carbamoyl-L-aspartate. Carbamoyl phosphate + L-Aspartate <=> Orthophosphate + N-Carbamoyl-L-aspartate (R01397, EC 2.1.3.2). Catalysed by aspartate carbamoyltransferase catalytic subunit: C6I20_09030.
L-Aspartate => N-(L-Arginino)succinate. ATP + L-Citrulline + L-Aspartate <=> AMP + Diphosphate + N-(L-Arginino)succinate (R01954, EC 6.3.4.5). Catalysed by argininosuccinate synthase: C6I20_08860.
N-(L-Arginino)succinate => Fumarate. N-(L-Arginino)succinate <=> Fumarate + L-Arginine (R01086, EC 4.3.2.1). Catalysed by argininosuccinate lyase: argH (C6I20_08825).
